MapMan bin: Carbohydrate metabolism > starch metabolism > degradation > dephosphorylation > phosphoglucan phosphatase (SEX4)
Species: Triticum turgidum
Database: MapMan bin assignment (PLAZA 5.0)
Identifier: 3.2.3.2.1
Parent bin: Carbohydrate metabolism > starch metabolism > degradation > dephosphorylation

Genes assigned to this bin (2):
- TRITD5Av1G249420
- TRITD4Bv1G199000
